D-tagatose 6-phosphate degradation in [Ruminococcus] lactaris ATCC 29176

Class: Carbohydrate metabolism. Proteins placed by automatic annotation (unreviewed entries).

Sub-pathway: D-glyceraldehyde 3-phosphate and glycerone phosphate from D-tagatose 6-phosphate
Step 1 of 2: tagatose-6-phosphate kinase (EC 2.7.1.144). Genes: pfkB (RUMLAC_00100, B5CKY6)
  D-tagatofuranose 6-phosphate + ATP = D-tagatofuranose 1,6-bisphosphate + ADP + H(+) [RHEA:12420]
